Signalling to RAS

Organism: Sus scrofa
Source: Reactome R-SSC-167044; GO: Ras protein signal transduction (GO:0007265)

Inferred computationally, by protein orthology, from the curated human pathway; names of forms and residue numbers follow that pathway's proteins.

PMID: 11520933

Part of: Signalling to ERKs
Contains the pathways:
- p38MAPK events

Steps:

(1) GRB2-1:SOS1 binds p-Y-SHC
Equation: p-Y-SHC + GRB2-1:SOS1 -> GRB2-1:SOS1:p-Y-SHC
Compartment: cytosol
Where:
  p-Y-SHC = any of p-Y-SHC1, p-Y-SHC2, p-Y-SHC3
  p-Y-SHC1: with O4'-phospho-L-tyrosine
  p-Y-SHC2: with O4'-phospho-L-tyrosine
  p-Y-SHC3: with O4'-phospho-L-tyrosine
  GRB2-1:SOS1 = complex of SOS1, GRB2-1
  GRB2-1:SOS1:p-Y-SHC = complex of p-Y-SHC, GRB2-1:SOS1
PMID: 8810325
Follows, from another pathway: GRB2-1 binds SOS1 (in GRB2 events in EGFR signaling)

Members (sub-pathways included) (13): GRB2, HRAS, KRAS, MAPK11, MAPK14, MAPKAPK2, MAPKAPK3, NRAS, RALGDS, SHC1, SHC2, SHC3, SOS1